Ribosome biogenesis in eukaryotes - Malassezia sympodialis
KEGG pathway msym03008
Organism: Malassezia sympodialis (Eukaryotes > Fungi > Basidiomycetes > Malasseziomycetes)
Derived from the reference map by orthology, which does not show that the pathway is active here.
Class: Genetic Information Processing > Translation

Genes
MSY001_0131: uncharacterized protein [K03115]
MSY001_2315: uncharacterized protein [K14544]
MSY001_1184: uncharacterized protein [K14545]
MSY001_1565: uncharacterized protein [K14546]
MSY001_1971: uncharacterized protein [K14548]
MSY001_3211: uncharacterized protein [K14549]
MSY001_1441: uncharacterized protein [K14550]
MSY001_1987: uncharacterized protein [K14552]
MSY001_0751: uncharacterized protein [K14553]
MSY001_2685: uncharacterized protein [K14554]
MSY001_2449: uncharacterized protein [K14555]
MSY001_0755: uncharacterized protein [K14556]
MSY001_0518: uncharacterized protein [K14557]
MSY001_2687: uncharacterized protein [K14558]
MSY001_1397: uncharacterized protein [K14559]
MSY001_2033: uncharacterized protein [K14560]
MSY001_2864: uncharacterized protein [K14561]
MSY001_0036: uncharacterized protein [K14563; EC 2.1.1.-]
MSY001_1073: uncharacterized protein [K14564]
MSY001_0587: uncharacterized protein [K14565]
MSY001_2144: uncharacterized protein [K12845]
MSY001_1614: uncharacterized protein [K11131; EC 5.4.99.-]
MSY001_0400: uncharacterized protein [K11129]
MSY001_2499: uncharacterized protein [K11128]
MSY001_0370: uncharacterized protein [K11130]
MSY001_0805: uncharacterized protein [K14566]
MSY001_1254: uncharacterized protein [K14567]
MSY001_2009: uncharacterized protein [K14568; EC 2.1.1.260]
MSY001_0095: uncharacterized protein [K14569]
MSY001_3238: uncharacterized protein [K14521; EC 2.3.1.-]
MSY001_0123: uncharacterized protein [K01164; EC 3.1.26.5]
MSY001_3090: uncharacterized protein [K03538; EC 3.1.26.5]
MSY001_1913: uncharacterized protein [K03539; EC 3.1.26.5]
MSY001_1927: uncharacterized protein [K14530; EC 3.1.26.5]
MSY001_0265: uncharacterized protein [K14570; EC 3.1.-.-]
MSY001_3281: uncharacterized protein [K13288; EC 3.1.-.-]
MSY001_2178: uncharacterized protein [K12618; EC 3.1.13.-]
MSY001_2037: uncharacterized protein [K12619; EC 3.1.13.-]
MSY001_1161: uncharacterized protein [K06943]
MSY001_1451: uncharacterized protein [K14537]
MSY001_2478: uncharacterized protein [K14538]
MSY001_2494: uncharacterized protein [K14538]
MSY001_1175: uncharacterized protein [K14571]
MSY001_0696: uncharacterized protein [K14573]
MSY001_2363: uncharacterized protein [K11883]
MSY001_1292: uncharacterized protein [K14758; EC 2.7.11.1]
MSY001_0441: uncharacterized protein [K07936]
MSY001_1850: uncharacterized protein [K14290]
MSY001_0213: uncharacterized protein [K07562]
MSY001_2116: uncharacterized protein [K14285]
MSY001_1250: uncharacterized protein [K03264]
MSY001_2346: uncharacterized protein [K14536; EC 3.6.5.-]
MSY001_0929: uncharacterized protein [K14539; EC 3.6.1.-]
MSY001_3072: uncharacterized protein [K14575]
MSY001_0864: uncharacterized protein [K18532; EC 2.7.4.3]
MSY001_0986: uncharacterized protein [K07179; EC 2.7.11.1]
